Lipid metabolism > glycerolipid biosynthesis > cardiolipin > cardiolipin deacylase
Carpinus fangiana, MapMan bin assignment (PLAZA 5.0)

Identifier: 5.2.8.2
Parent bin: Lipid metabolism > glycerolipid biosynthesis > cardiolipin

Genes assigned to this bin (2):
- Cfa013911
- Cfa027320
